DNA replication in Mitsuokella multacida DSM 20544

Class: Genetic information processing. Proteins placed by automatic annotation (unreviewed entries).

Member: ribonucleoside-diphosphate reductase (EC 1.17.4.1). Genes: MITSMUL_04348 (C9KMB2), MITSMUL_04349 (C9KMB3)
  a 2'-deoxyribonucleoside 5'-diphosphate + [thioredoxin]-disulfide + H2O = a ribonucleoside 5'-diphosphate + [thioredoxin]-dithiol [RHEA:23252]
